L-threonine biosynthesis in Aliidiomarina soli

Class: Amino-acid biosynthesis. Proteins placed by automatic annotation (unreviewed entries).

Sub-pathway: L-threonine from L-aspartate
Step 1 of 5: aspartate kinase (EC 2.7.2.4); homoserine dehydrogenase (EC 1.1.1.3). Genes: CWE14_09465 (A0A432WF83)
  L-aspartate + ATP = 4-phospho-L-aspartate + ADP [RHEA:23776]
  L-homoserine + NAD(+) = L-aspartate 4-semialdehyde + NADH + H(+) [RHEA:15757]
  L-homoserine + NADP(+) = L-aspartate 4-semialdehyde + NADPH + H(+) [RHEA:15761]
Step 2 of 5: aspartate-semialdehyde dehydrogenase (EC 1.2.1.11). Genes: asd (CWE14_00195, A0A432WL31)
  L-aspartate 4-semialdehyde + phosphate + NADP(+) = 4-phospho-L-aspartate + NADPH + H(+) [RHEA:24284]
Step 3 of 5: homoserine dehydrogenase (EC 1.1.1.3). Genes: CWE14_10070 (A0A432WFB8)
  L-homoserine + NAD(+) = L-aspartate 4-semialdehyde + NADH + H(+) [RHEA:15757]
  L-homoserine + NADP(+) = L-aspartate 4-semialdehyde + NADPH + H(+) [RHEA:15761]
